Organism: Luteimonas granuli. Proteins placed by automatic annotation (unreviewed entries).

Sub-pathway: L-homoserine from L-aspartate
Step 2 of 3: aspartate-semialdehyde dehydrogenase (EC 1.2.1.11). Genes: asd (FPZ22_12735, A0A518N6T5)
  L-aspartate 4-semialdehyde + phosphate + NADP(+) = 4-phospho-L-aspartate + NADPH + H(+) [RHEA:24284]

Sub-pathway: L-methionine from L-homocysteine (MetH route)
Step 1 of 1: methionine synthase (EC 2.1.1.13). Genes: metH (FPZ22_13315, A0A518N7U3)
  (6S)-5-methyl-5,6,7,8-tetrahydrofolate + L-homocysteine = (6S)-5,6,7,8-tetrahydrofolate + L-methionine [RHEA:11172]

Not placed at a step:
Other members. Genes: FPZ22_04135 (A0A518N2P6)

Pathway: L-methionine biosynthesis via de novo pathway (amino-acid biosynthesis) in Luteimonas granuli.
